L-arginine degradation VI (arginase 2 pathway)

Organism: Carica papaya
Source: PapayaCyc enzyme list, placed on PMN pathways by enzyme name (computationally predicted pathway/genome database)

Identifier: ARG-PRO-PWY
Pathway class: L-arginine Degradation
Linked pathways: L-proline -> L-proline degradation
Evidence in the reference record: computational

Summary (from the reference record of this pathway):
In AraCyc: The existence of this pathway in Arabidopsis is supported by literature evidence. Arabidopsis enzymes were found for each step of this pathway, suggesting its existence in this organism. However the pathway as it is presented remains to be confirmed. The computational assignment of enzymes and genes to the pathway remains to be validated. In the meantime, more information on curated enzymes from other species can be obtained by clicking on the pathway unification link to MetaCyc (see below).

Reaction steps:
1. H2O + L-arginine => urea + L-ornithine (EC 3.5.3.1; ARGINASE-RXN)
   enzyme: arginase, encoded by EVM.TU.SUPERCONTIG_145.18
2. L-ornithine + 2-oxoglutarate => L-glutamate + L-glutamate 5-semialdehyde (EC 2.6.1.13; ORNITHINE-GLU-AMINOTRANSFERASE-RXN)
   enzyme: ornithine aminotransferase, encoded by EVM.TU.SUPERCONTIG_17.2
3. L-glutamate 5-semialdehyde <=> H+ + H2O + (S)-1-pyrroline-5-carboxylate (SPONTPRO-RXN; spontaneous)
4. (S)-1-pyrroline-5-carboxylate + NAD(P)H + 2 H+ => L-proline + NAD(P)+ (EC 1.5.1.2; PYRROLINECARBREDUCT-RXN)
   enzyme: pyrroline-5-carboxylate reductase, encoded by EVM.TU.SUPERCONTIG_49.96

Genes (3): EVM.TU.SUPERCONTIG_145.18, EVM.TU.SUPERCONTIG_17.2, EVM.TU.SUPERCONTIG_49.96
